Pathway: Vitamin B6 metabolism - Xanthomonas sp. SS
KEGG pathway xas00750
Organism: Xanthomonas sp. SS (Prokaryotes > Bacteria > other Gammaproteobacteria > Xanthomonas)
Genes are placed on KEGG's reference pathway by orthology. The organism may not use every step.
Class: Metabolism > Metabolism of cofactors and vitamins

Pyridoxal phosphate biosynthesis, erythrose-4P => pyridoxal-P (module M00124, partly present):
(1) D-Erythrose 4-phosphate <=> 4-Phospho-D-erythronate. Reaction R01825. No gene is listed for this step.
(2) 4-Phospho-D-erythronate <=> 2-Oxo-3-hydroxy-4-phosphobutanoate. Reaction R04210. No gene is listed for this step.
(3) 2-Oxo-3-hydroxy-4-phosphobutanoate <=> O-Phospho-4-hydroxy-L-threonine. O-Phospho-4-hydroxy-L-threonine + 2-Oxoglutarate <=> 2-Oxo-3-hydroxy-4-phosphobutanoate + L-Glutamate (R05085, EC 2.6.1.52). Catalysed by phosphoserine aminotransferase: HEP74_01927.
(4) O-Phospho-4-hydroxy-L-threonine => 2-Amino-3-oxo-4-phosphonooxybutyrate. O-Phospho-4-hydroxy-L-threonine + NAD+ <=> 2-Amino-3-oxo-4-phosphonooxybutyrate + NADH + H+ (R05681, EC 1.1.1.262). Catalysed by 4-hydroxythreonine-4-phosphate dehydrogenase: HEP74_03293.
(5) 2-Amino-3-oxo-4-phosphonooxybutyrate => 3-Amino-2-oxopropyl phosphate. 2-Amino-3-oxo-4-phosphonooxybutyrate <=> 3-Amino-2-oxopropyl phosphate + CO2 (R07406, EC 1.1.1.262). Catalysed by 4-hydroxythreonine-4-phosphate dehydrogenase: HEP74_03293.
(6) 3-Amino-2-oxopropyl phosphate => Pyridoxine phosphate. 3-Amino-2-oxopropyl phosphate + 1-Deoxy-D-xylulose 5-phosphate <=> Pyridoxine phosphate + Orthophosphate + 2 H2O (R05838, EC 2.6.99.2). Catalysed by pyridoxine 5-phosphate synthase: HEP74_00013.
(7) Pyridoxine phosphate => Pyridoxal phosphate. Pyridoxine phosphate + Oxygen <=> Hydrogen peroxide + Pyridoxal phosphate (R00278, EC 1.4.3.5). Catalysed by pyridoxamine 5'-phosphate oxidase: HEP74_01252.

Further reactions:
* O-Phospho-4-hydroxy-L-threonine => 4-Hydroxy-L-threonine. O-Phospho-4-hydroxy-L-threonine + H2O <=> 4-Hydroxy-L-threonine + Orthophosphate (R05086, EC 4.2.3.1). Catalysed by threonine synthase: HEP74_02278.
* Pyridoxine <=> Pyridoxal. Pyridoxine + NADP+ <=> Pyridoxal + NADPH + H+ (R01708, EC 1.1.1.65). Catalysed by pyridoxine 4-dehydrogenase: HEP74_04224.
* Pyridoxal => Pyridoxal phosphate. ATP + Pyridoxal <=> ADP + Pyridoxal phosphate (R00174, EC 2.7.1.35). Catalysed by pyridoxine kinase: HEP74_01822.
* Pyridoxine <=> Pyridoxal. Pyridoxine + Oxygen <=> Pyridoxal + Hydrogen peroxide (R01711, EC 1.4.3.5). Catalysed by pyridoxamine 5'-phosphate oxidase: HEP74_01252.
* Pyridoxine => Pyridoxine phosphate. ATP + Pyridoxine <=> ADP + Pyridoxine phosphate (R01909, EC 2.7.1.35). Catalysed by pyridoxine kinase: HEP74_01822.
* Pyridoxamine phosphate => Pyridoxal phosphate. Pyridoxamine phosphate + H2O + Oxygen <=> Pyridoxal phosphate + Ammonia + Hydrogen peroxide (R00277, EC 1.4.3.5). Catalysed by pyridoxamine 5'-phosphate oxidase: HEP74_01252.
* Pyridoxamine <=> Pyridoxal. Pyridoxamine + H2O + Oxygen <=> Pyridoxal + Ammonia + Hydrogen peroxide (R01710, EC 1.4.3.5). Catalysed by pyridoxamine 5'-phosphate oxidase: HEP74_01252.
* Pyridoxamine => Pyridoxamine phosphate. ATP + Pyridoxamine <=> ADP + Pyridoxamine phosphate (R02493, EC 2.7.1.35). Catalysed by pyridoxine kinase: HEP74_01822.
